Exchange/demand reaction in Proteus vulgaris 08MAS1600
Subsystem of AGORA2 Proteus vulgaris 08MAS1600, a genome-scale metabolic model of Proteus vulgaris 08MAS1600, version 2.01. It holds 147 reactions and 101 genes.
Reactions are grouped by the subsystem they have in other AGORA2 strains.

1. Demand for ATP, Cytosolic
   ATP + Water => ADP + proton + hydrogenphosphate  (cytoplasm)

2. DNA replication
   => DNA replication  (cytoplasm)
   Genes: Proteus_vulgaris_08MAS1600__.RAST.CDS.2196 and Proteus_vulgaris_08MAS1600__.RAST.CDS.3082 and Proteus_vulgaris_08MAS1600__.RAST.CDS.3007 and unknown gene and (Proteus_vulgaris_08MAS1600__.RAST.CDS.3081 or Proteus_vulgaris_08MAS1600__.RAST.CDS.2039) and Proteus_vulgaris_08MAS1600__.RAST.CDS.1175 and unknown gene and Proteus_vulgaris_08MAS1600__.RAST.CDS.1539 and Proteus_vulgaris_08MAS1600__.RAST.CDS.2911 and unknown gene and Proteus_vulgaris_08MAS1600__.RAST.CDS.2799 and Proteus_vulgaris_08MAS1600__.RAST.CDS.438 and Proteus_vulgaris_08MAS1600__.RAST.CDS.2481 and Proteus_vulgaris_08MAS1600__.RAST.CDS.3315 and unknown gene and Proteus_vulgaris_08MAS1600__.RAST.CDS.2934 and Proteus_vulgaris_08MAS1600__.RAST.CDS.2933 and unknown genes and Proteus_vulgaris_08MAS1600__.RAST.CDS.3162 and Proteus_vulgaris_08MAS1600__.RAST.CDS.3084 and Proteus_vulgaris_08MAS1600__.RAST.CDS.959 and unknown gene

3. Protein biosynthesis
   => Protein biosynthesis  (cytoplasm)
   Genes: Proteus_vulgaris_08MAS1600__.RAST.CDS.1586 and Proteus_vulgaris_08MAS1600__.RAST.CDS.433 and Proteus_vulgaris_08MAS1600__.RAST.CDS.1072 and Proteus_vulgaris_08MAS1600__.RAST.CDS.330 and Proteus_vulgaris_08MAS1600__.RAST.CDS.1537 and unknown gene and Proteus_vulgaris_08MAS1600__.RAST.CDS.1605 and Proteus_vulgaris_08MAS1600__.RAST.CDS.1601 and Proteus_vulgaris_08MAS1600__.RAST.CDS.1583 and Proteus_vulgaris_08MAS1600__.RAST.CDS.1596 and Proteus_vulgaris_08MAS1600__.RAST.CDS.142 and Proteus_vulgaris_08MAS1600__.RAST.CDS.2773 and Proteus_vulgaris_08MAS1600__.RAST.CDS.2440 and Proteus_vulgaris_08MAS1600__.RAST.CDS.3010 and Proteus_vulgaris_08MAS1600__.RAST.CDS.1588 and Proteus_vulgaris_08MAS1600__.RAST.CDS.2771 and Proteus_vulgaris_08MAS1600__.RAST.CDS.1758 and Proteus_vulgaris_08MAS1600__.RAST.CDS.1587 and Proteus_vulgaris_08MAS1600__.RAST.CDS.143 and Proteus_vulgaris_08MAS1600__.RAST.CDS.2695 and Proteus_vulgaris_08MAS1600__.RAST.CDS.1591 and Proteus_vulgaris_08MAS1600__.RAST.CDS.1633 and (Proteus_vulgaris_08MAS1600__.RAST.CDS.3163 or Proteus_vulgaris_08MAS1600__.RAST.CDS.2767) and Proteus_vulgaris_08MAS1600__.RAST.CDS.2381 and Proteus_vulgaris_08MAS1600__.RAST.CDS.2740 and Proteus_vulgaris_08MAS1600__.RAST.CDS.1594 and Proteus_vulgaris_08MAS1600__.RAST.CDS.1604 and Proteus_vulgaris_08MAS1600__.RAST.CDS.512 and Proteus_vulgaris_08MAS1600__.RAST.CDS.1317 and Proteus_vulgaris_08MAS1600__.RAST.CDS.1071 and Proteus_vulgaris_08MAS1600__.RAST.CDS.2770 and Proteus_vulgaris_08MAS1600__.RAST.CDS.1406 and Proteus_vulgaris_08MAS1600__.RAST.CDS.471 and Proteus_vulgaris_08MAS1600__.RAST.CDS.2912 and Proteus_vulgaris_08MAS1600__.RAST.CDS.1920 and Proteus_vulgaris_08MAS1600__.RAST.CDS.1599 and Proteus_vulgaris_08MAS1600__.RAST.CDS.1603 and Proteus_vulgaris_08MAS1600__.RAST.CDS.513 and Proteus_vulgaris_08MAS1600__.RAST.CDS.692 and Proteus_vulgaris_08MAS1600__.RAST.CDS.2766 and Proteus_vulgaris_08MAS1600__.RAST.CDS.1074 and Proteus_vulgaris_08MAS1600__.RAST.CDS.2598 and Proteus_vulgaris_08MAS1600__.RAST.CDS.1185 and Proteus_vulgaris_08MAS1600__.RAST.CDS.1585 and Proteus_vulgaris_08MAS1600__.RAST.CDS.700 and Proteus_vulgaris_08MAS1600__.RAST.CDS.1600 and unknown gene and Proteus_vulgaris_08MAS1600__.RAST.CDS.2439 and Proteus_vulgaris_08MAS1600__.RAST.CDS.304 and Proteus_vulgaris_08MAS1600__.RAST.CDS.3080 and Proteus_vulgaris_08MAS1600__.RAST.CDS.2741 and Proteus_vulgaris_08MAS1600__.RAST.CDS.1584 and Proteus_vulgaris_08MAS1600__.RAST.CDS.1069 and Proteus_vulgaris_08MAS1600__.RAST.CDS.1598 and Proteus_vulgaris_08MAS1600__.RAST.CDS.1589 and Proteus_vulgaris_08MAS1600__.RAST.CDS.2596 and Proteus_vulgaris_08MAS1600__.RAST.CDS.1582 and Proteus_vulgaris_08MAS1600__.RAST.CDS.1592 and Proteus_vulgaris_08MAS1600__.RAST.CDS.1597 and unknown gene and Proteus_vulgaris_08MAS1600__.RAST.CDS.1014 and Proteus_vulgaris_08MAS1600__.RAST.CDS.2725 and Proteus_vulgaris_08MAS1600__.RAST.CDS.2380 and Proteus_vulgaris_08MAS1600__.RAST.CDS.1590 and Proteus_vulgaris_08MAS1600__.RAST.CDS.1613 and Proteus_vulgaris_08MAS1600__.RAST.CDS.511 and Proteus_vulgaris_08MAS1600__.RAST.CDS.1354 and Proteus_vulgaris_08MAS1600__.RAST.CDS.3101 and Proteus_vulgaris_08MAS1600__.RAST.CDS.1595 and Proteus_vulgaris_08MAS1600__.RAST.CDS.1070 and unknown gene and Proteus_vulgaris_08MAS1600__.RAST.CDS.2992 and Proteus_vulgaris_08MAS1600__.RAST.CDS.1630 and Proteus_vulgaris_08MAS1600__.RAST.CDS.1581 and Proteus_vulgaris_08MAS1600__.RAST.CDS.1593 and Proteus_vulgaris_08MAS1600__.RAST.CDS.1607 and Proteus_vulgaris_08MAS1600__.RAST.CDS.3100

4. RNA transcription
   => RNA transcription  (cytoplasm)
   Genes: unknown genes and Proteus_vulgaris_08MAS1600__.RAST.CDS.1991 and Proteus_vulgaris_08MAS1600__.RAST.CDS.1631 and Proteus_vulgaris_08MAS1600__.RAST.CDS.411 and Proteus_vulgaris_08MAS1600__.RAST.CDS.515 and Proteus_vulgaris_08MAS1600__.RAST.CDS.2910 and Proteus_vulgaris_08MAS1600__.RAST.CDS.2729 and unknown gene and Proteus_vulgaris_08MAS1600__.RAST.CDS.514 and Proteus_vulgaris_08MAS1600__.RAST.CDS.1606 and Proteus_vulgaris_08MAS1600__.RAST.CDS.3079 and Proteus_vulgaris_08MAS1600__.RAST.CDS.2916

Boundary reactions, cytoplasm, leaves the system: 2-(Hydroxymethyl)phenol; 4-Hydroxy-benzyl alcohol; 5-deoxyribose.

Boundary reactions, cytoplasm, both ways: 4,5-dihydroxy-2,3-pentanedione; Produced biomass.

Boundary reactions, extracellular, both ways: meso-2,6-Diaminoheptanedioate; Acetate; Acetaldehyde; N-acetyl-D-glucosamine; Adenosine; Adenosylcobalamin; 2-Oxoglutarate; D-alanine; L-alanyl-L-aspartate; L-alanyl-L-glutamine; L-alanyl-L-glutamate; L-alanylglycine; L-alanyl-L-histidine; L-alanyl-L-leucine; L-alanyl-L-threonine; Arbutin; L-arginine; arsenite; arsenate; L-aspartate; (R)-3-hydroxybutyrate; calcium(2+); Cob(I)alamin; Cob(II)alamin; Cadmium; L-cysteinylglycine; Choline; Citrate; Chloride; Carbon dioxide; Co2+; L-Carnitine; cytosine; crotonobetaine; Cu2+; Cytidine; 2-deoxyadenosine; Deoxycytidine; Dextrin; Deoxyguanosine; Deoxyinosine; 2-deoxy-D-ribose; Deoxyuridine; Ethanol; Fe2+; Fe3+; Formate; D-Fructose; Fumarate; D-Galactose; galactitol; D-Glucosamine; gamma-butyrobetaine; glycolaldehyde; D-glucose; L-glutamate; Glycine; Glycyl-L-asparagine; Glycyl-L-aspartate; glycine betaine; Glycerol; Glycerol 3-phosphate; Gly-Cys; Glycyl-L-glutamine; Glycyl-L-glutamate; Glycylleucine; Glycyl-L-methionine; Glycylphenylalanine; Glycylproline; Glycyl-L-tyrosine; Guanosine; proton; Water; Hydrogen sulfide; Hexadecanoate (n-C16:0); Hg2+; Hypoxanthine; L-isoleucine; Indole; Inosine; potassium; D-lactate; L-lactate; L-leucine; L-lysine; L-malate; Maltose; D-Mannose; D-Methionine; L-methionine; L-methionyl-L-alanine; L-methionine-R-sulfoxide; L-Methionine Sulfoxide; magnesium; Mn2+; D-Mannitol; Sodium; Ammonium; NMN; Nitrite; Nitrate; O2; octadecanoate (n-C18:0); Ornithine; oxalate(2-); Lead; L-phenylalanine; Protoheme; hydrogenphosphate; (R)-Pantothenate; Diphosphate; Phenylpropanoate; L-proline; Putrescine; D-ribose; Salicin; D-glucitol; D-serine; L-serine; Siroheme; sulfate; Spermidine; Succinate; Sucrose; Thiamin; Thymidine; Trehalose; L-tryptophan; thiosulfate(2-); tetradecanoate (n-C14:0); L-tyrosine; uracil; Uridine; L-valine; Xanthine; xanthosine; aldehydo-D-xylose; Zinc.

Genes: Proteus_vulgaris_08MAS1600__.RAST.CDS.2196, Proteus_vulgaris_08MAS1600__.RAST.CDS.3082, Proteus_vulgaris_08MAS1600__.RAST.CDS.3007, Proteus_vulgaris_08MAS1600__.RAST.CDS.3081, Proteus_vulgaris_08MAS1600__.RAST.CDS.2039, Proteus_vulgaris_08MAS1600__.RAST.CDS.1175, Proteus_vulgaris_08MAS1600__.RAST.CDS.1539, Proteus_vulgaris_08MAS1600__.RAST.CDS.2911, Proteus_vulgaris_08MAS1600__.RAST.CDS.2799, Proteus_vulgaris_08MAS1600__.RAST.CDS.438, Proteus_vulgaris_08MAS1600__.RAST.CDS.2481, Proteus_vulgaris_08MAS1600__.RAST.CDS.3315, Proteus_vulgaris_08MAS1600__.RAST.CDS.2934, Proteus_vulgaris_08MAS1600__.RAST.CDS.2933, Proteus_vulgaris_08MAS1600__.RAST.CDS.3162, Proteus_vulgaris_08MAS1600__.RAST.CDS.3084, Proteus_vulgaris_08MAS1600__.RAST.CDS.959, Proteus_vulgaris_08MAS1600__.RAST.CDS.1586, Proteus_vulgaris_08MAS1600__.RAST.CDS.433, Proteus_vulgaris_08MAS1600__.RAST.CDS.1072, Proteus_vulgaris_08MAS1600__.RAST.CDS.330, Proteus_vulgaris_08MAS1600__.RAST.CDS.1537, Proteus_vulgaris_08MAS1600__.RAST.CDS.1605, Proteus_vulgaris_08MAS1600__.RAST.CDS.1601, Proteus_vulgaris_08MAS1600__.RAST.CDS.1583, Proteus_vulgaris_08MAS1600__.RAST.CDS.1596, Proteus_vulgaris_08MAS1600__.RAST.CDS.142, Proteus_vulgaris_08MAS1600__.RAST.CDS.2773, Proteus_vulgaris_08MAS1600__.RAST.CDS.2440, Proteus_vulgaris_08MAS1600__.RAST.CDS.3010, Proteus_vulgaris_08MAS1600__.RAST.CDS.1588, Proteus_vulgaris_08MAS1600__.RAST.CDS.2771, Proteus_vulgaris_08MAS1600__.RAST.CDS.1758, Proteus_vulgaris_08MAS1600__.RAST.CDS.1587, Proteus_vulgaris_08MAS1600__.RAST.CDS.143, Proteus_vulgaris_08MAS1600__.RAST.CDS.2695, Proteus_vulgaris_08MAS1600__.RAST.CDS.1591, Proteus_vulgaris_08MAS1600__.RAST.CDS.1633, Proteus_vulgaris_08MAS1600__.RAST.CDS.3163, Proteus_vulgaris_08MAS1600__.RAST.CDS.2767, Proteus_vulgaris_08MAS1600__.RAST.CDS.2381, Proteus_vulgaris_08MAS1600__.RAST.CDS.2740, Proteus_vulgaris_08MAS1600__.RAST.CDS.1594, Proteus_vulgaris_08MAS1600__.RAST.CDS.1604, Proteus_vulgaris_08MAS1600__.RAST.CDS.512, Proteus_vulgaris_08MAS1600__.RAST.CDS.1317, Proteus_vulgaris_08MAS1600__.RAST.CDS.1071, Proteus_vulgaris_08MAS1600__.RAST.CDS.2770, Proteus_vulgaris_08MAS1600__.RAST.CDS.1406, Proteus_vulgaris_08MAS1600__.RAST.CDS.471, Proteus_vulgaris_08MAS1600__.RAST.CDS.2912, Proteus_vulgaris_08MAS1600__.RAST.CDS.1920, Proteus_vulgaris_08MAS1600__.RAST.CDS.1599, Proteus_vulgaris_08MAS1600__.RAST.CDS.1603, Proteus_vulgaris_08MAS1600__.RAST.CDS.513, Proteus_vulgaris_08MAS1600__.RAST.CDS.692, Proteus_vulgaris_08MAS1600__.RAST.CDS.2766, Proteus_vulgaris_08MAS1600__.RAST.CDS.1074, Proteus_vulgaris_08MAS1600__.RAST.CDS.2598, Proteus_vulgaris_08MAS1600__.RAST.CDS.1185, Proteus_vulgaris_08MAS1600__.RAST.CDS.1585, Proteus_vulgaris_08MAS1600__.RAST.CDS.700, Proteus_vulgaris_08MAS1600__.RAST.CDS.1600, Proteus_vulgaris_08MAS1600__.RAST.CDS.2439, Proteus_vulgaris_08MAS1600__.RAST.CDS.304, Proteus_vulgaris_08MAS1600__.RAST.CDS.3080, Proteus_vulgaris_08MAS1600__.RAST.CDS.2741, Proteus_vulgaris_08MAS1600__.RAST.CDS.1584, Proteus_vulgaris_08MAS1600__.RAST.CDS.1069, Proteus_vulgaris_08MAS1600__.RAST.CDS.1598, Proteus_vulgaris_08MAS1600__.RAST.CDS.1589, Proteus_vulgaris_08MAS1600__.RAST.CDS.2596, Proteus_vulgaris_08MAS1600__.RAST.CDS.1582, Proteus_vulgaris_08MAS1600__.RAST.CDS.1592, Proteus_vulgaris_08MAS1600__.RAST.CDS.1597, Proteus_vulgaris_08MAS1600__.RAST.CDS.1014, Proteus_vulgaris_08MAS1600__.RAST.CDS.2725, Proteus_vulgaris_08MAS1600__.RAST.CDS.2380, Proteus_vulgaris_08MAS1600__.RAST.CDS.1590, Proteus_vulgaris_08MAS1600__.RAST.CDS.1613, Proteus_vulgaris_08MAS1600__.RAST.CDS.511, Proteus_vulgaris_08MAS1600__.RAST.CDS.1354, Proteus_vulgaris_08MAS1600__.RAST.CDS.3101, Proteus_vulgaris_08MAS1600__.RAST.CDS.1595, Proteus_vulgaris_08MAS1600__.RAST.CDS.1070, Proteus_vulgaris_08MAS1600__.RAST.CDS.2992, Proteus_vulgaris_08MAS1600__.RAST.CDS.1630, Proteus_vulgaris_08MAS1600__.RAST.CDS.1581, Proteus_vulgaris_08MAS1600__.RAST.CDS.1593, Proteus_vulgaris_08MAS1600__.RAST.CDS.1607, Proteus_vulgaris_08MAS1600__.RAST.CDS.3100, Proteus_vulgaris_08MAS1600__.RAST.CDS.1991, Proteus_vulgaris_08MAS1600__.RAST.CDS.1631, Proteus_vulgaris_08MAS1600__.RAST.CDS.411, Proteus_vulgaris_08MAS1600__.RAST.CDS.515, Proteus_vulgaris_08MAS1600__.RAST.CDS.2910, Proteus_vulgaris_08MAS1600__.RAST.CDS.2729, Proteus_vulgaris_08MAS1600__.RAST.CDS.514, Proteus_vulgaris_08MAS1600__.RAST.CDS.1606, Proteus_vulgaris_08MAS1600__.RAST.CDS.3079, Proteus_vulgaris_08MAS1600__.RAST.CDS.2916